phosphatidate metabolism, as a signaling molecule in Minicystis rosea
Subsystem of Minicystis-rosea (paromita98/RECONSTRUCTION-OF-GENOME-SCALE-METABOLIC-MODEL), a genome-scale metabolic model of Minicystis rosea. It holds 18 reactions and 1 gene.

- H2O + Lecithin <-> Choline + 1,2-diacyl-sn-glycerol 3-phosphate in the cytosol. Phosphatidylcholine phosphatidohydrolase (EC 3.1.4.4), no gene assigned.
- ATP + 1,2-Diacyl-sn-glycerol <-> ADP + 1,2-diacyl-sn-glycerol 3-phosphate in the cytosol. ATP:1,2-diacylglycerol 3-phosphotransferase (EC 2.7.1.107), no gene assigned.
- H+ + H2O + Phosphatidylethanolamine -> Aminoethanol + 1,2-diacyl-sn-glycerol 3-phosphate in the cytosol. Phosphatidylethanolamine phosphatidohydrolase (EC 3.1.4.4), no gene assigned.
- H2O + Phosphatidylinositol-4,5-bisphosphate -> 1,2-Diacyl-sn-glycerol + Ins(1,4,5)P3 in the cytosol. 1-Phosphatidyl-1D-myo-inositol-4,5-bisphosphate inositoltrisphosphohydrolase (EC 3.1.4.11), encoded by NZ_CP016211_1_13582322_13583227.
- H+ + H2O + Plasmenylethanolamine -> Aminoethanol + 2-Acyl-1-(1-alkenyl)-sn-glycero-3-phosphate in the cytosol. rxn07262 (EC 3.1.4.4), no gene assigned.
- ATP + 1,2-Diacyl-sn-glycerol didodecanoyl -> ADP + 1,2-didodecanoyl-sn-glycerol 3-phosphate in the cytosol. diacylglycerol kinase (n-C12:0) (EC 2.7.1.107), no gene assigned.
- ATP + 1,2-Diacyl-sn-glycerol ditetradecanoyl -> ADP + 1,2-ditetradecanoyl-sn-glycerol 3-phosphate in the cytosol. diacylglycerol kinase (n-C14:0) (EC 2.7.1.107), no gene assigned.
- ATP + 1,2-Diacyl-sn-glycerol ditetradec-7-enoyl -> ADP + 1,2-ditetradec-7-enoyl-sn-glycerol 3-phosphate in the cytosol. diacylglycerol kinase (n-C14:1) (EC 2.7.1.107), no gene assigned.
- ATP + 1,2-Diacyl-sn-glycerol dihexadecanoyl -> ADP + 1,2-dihexadecanoyl-sn-glycerol 3-phosphate in the cytosol. diacylglycerol kinase (n-C16:0) (EC 2.7.1.107), no gene assigned.
- ATP + 1,2-Diacyl-sn-glycerol dihexadec-9-enoyl -> ADP + 1,2-dihexadec-9-enoyl-sn-glycerol 3-phosphate in the cytosol. diacylglycerol kinase (n-C16:1) (EC 2.7.1.107), no gene assigned.
- ATP + 1,2-Diacyl-sn-glycerol dioctadecanoyl -> ADP + 1,2-dioctadecanoyl-sn-glycerol 3-phosphate in the cytosol. diacylglycerol kinase (n-C18:0) (EC 2.7.1.107), no gene assigned.
- ATP + 1,2-Diacyl-sn-glycerol dioctadec-11-enoyl -> ADP + 1,2-dioctadec-11-enoyl-sn-glycerol 3-phosphate in the cytosol. diacylglycerol kinase (n-C18:1) (EC 2.7.1.107), no gene assigned.
- ATP + 1,2-Diisoheptadecanoyl-sn-glycerol -> ADP + 1,2-diisoheptadecanoyl-sn-glycerol 3-phosphate in the cytosol. isoheptadecanoyl-Diacylglycerol kinase (EC 2.7.1.107), no gene assigned.
- ATP + 1,2-Dianteisoheptadecanoyl-sn-glycerol -> ADP + 1,2-dianteisoheptadecanoyl-sn-glycerol 3-phosphate in the cytosol. anteisoheptadecanoyl-Diacylglycerol kinase (EC 2.7.1.107), no gene assigned.
- ATP + 1,2-Diisotetradecanoyl-sn-glycerol -> ADP + 1,2-diisotetradecanoyl-sn-glycerol 3-phosphate in the cytosol. isotetradecanoyl-Diacylglycerol kinase (EC 2.7.1.107), no gene assigned.
- ATP + 1,2-Diisopentadecanoyl-sn-glycerol -> ADP + 1,2-diisopentadecanoyl-sn-glycerol 3-phosphate in the cytosol. isopentadecanoyl-Diacylglycerol kinase (EC 2.7.1.107), no gene assigned.
- ATP + 1,2-Dianteisopentadecanoyl-sn-glycerol -> ADP + 1,2-dianteisopentadecanoyl-sn-glycerol 3-phosphate in the cytosol. anteisopentadecanoyl-Diacylglycerol kinase (EC 2.7.1.107), no gene assigned.
- ATP + 1,2-Diisohexadecanoyl-sn-glycerol -> ADP + 1,2-diisohexadecanoyl-sn-glycerol 3-phosphate in the cytosol. isohexadecanoyl-Diacylglycerol kinase (EC 2.7.1.107), no gene assigned.